Vitamin B2 metabolism in Brachyspira aalborgi PC2777IV
Subsystem of AGORA2 Brachyspira aalborgi PC2777IV, a genome-scale metabolic model of Brachyspira aalborgi PC2777IV, version 2.01. It holds 10 reactions and 8 genes.

1. 3,4-Dihydroxy-2-butanone-4-phosphate synthase, EC 4.1.99.12
   D-ribulose 5-phosphate(2-) -> 3,4-dihydroxy-2-butanone 4-phosphate + Formate + H+  (cytosol)
   Genes: Brachyspira_aalborgi_PC2777IV__.RAST.CDS.903 and Brachyspira_aalborgi_PC2777IV__.RAST.CDS.903

2. riboflavin synthase, EC 2.5.1.9
   4-(1-D-Ribitylamino)-5-aminouracil + 3,4-dihydroxy-2-butanone 4-phosphate -> 6,7-Dimethyl-8-(1-D-ribityl)lumazine + 2 H2O + phosphate  (cytosol)
   Genes: Brachyspira_aalborgi_PC2777IV__.RAST.CDS.904

3. riboflavin synthase, EC 2.5.1.9
   2 6,7-Dimethyl-8-(1-D-ribityl)lumazine -> 4-(1-D-Ribitylamino)-5-aminouracil + Riboflavin  (cytosol)
   Genes: Brachyspira_aalborgi_PC2777IV__.RAST.CDS.902

4. Riboflavin Kinase, EC 2.7.1.26
   ATP + Riboflavin -> ADP + FMN + H+  (cytosol)
   Genes: Brachyspira_aalborgi_PC2777IV__.RAST.CDS.1010 and Brachyspira_aalborgi_PC2777IV__.RAST.CDS.1010

5. FMN Adenylyltransferase, EC 2.7.7.2
   ATP + FMN + H+ -> FAD + Diphosphate  (cytosol)
   Genes: Brachyspira_aalborgi_PC2777IV__.RAST.CDS.1010 and Brachyspira_aalborgi_PC2777IV__.RAST.CDS.1010

6. GTP cyclohydrolase II, EC 3.5.4.25
   GTP + 3 H2O -> 2,5-Diamino-6-hydroxy-4-(5-phosphoribosylamino)-pyrimidine + Formate + 2 H+ + Diphosphate  (cytosol)
   Genes: Brachyspira_aalborgi_PC2777IV__.RAST.CDS.903

7. diaminohydroxyphosphoribosylaminopyrimidine deaminase, EC 3.5.4.26
   2,5-Diamino-6-hydroxy-4-(5-phosphoribosylamino)-pyrimidine + H2O + H+ -> 5-Amino-6-(5-phosphoribosylamino)uracil + Ammonium  (cytosol)
   Genes: Brachyspira_aalborgi_PC2777IV__.RAST.CDS.901 and Brachyspira_aalborgi_PC2777IV__.RAST.CDS.901

8. 5-amino-6-(5-phosphoribosylamino)uracil reductase, EC 1.1.1.193
   5-Amino-6-(5-phosphoribosylamino)uracil + H+ + NADPH -> 5-Amino-6-(5-phosphoribitylamino)uracil + NADP+  (cytosol)
   Genes: Brachyspira_aalborgi_PC2777IV__.RAST.CDS.901

9. pyrimidine phosphatase, EC 3.1.3.-
   5-Amino-6-(5-phosphoribitylamino)uracil + H2O -> 4-(1-D-Ribitylamino)-5-aminouracil + phosphate  (cytosol)

10. 5-Nucleotidase (dTMP), EC 3.1.3.35, 3.1.3.5, 3.1.3.89
   H2O + NMN -> phosphate + N-Ribosylnicotinamide  (cytosol)
   Genes: Brachyspira_aalborgi_PC2777IV__.RAST.CDS.877 or Brachyspira_aalborgi_PC2777IV__.RAST.CDS.1908 or Brachyspira_aalborgi_PC2777IV__.RAST.CDS.876

Genes: Brachyspira_aalborgi_PC2777IV__.RAST.CDS.901, Brachyspira_aalborgi_PC2777IV__.RAST.CDS.903, Brachyspira_aalborgi_PC2777IV__.RAST.CDS.1010, Brachyspira_aalborgi_PC2777IV__.RAST.CDS.877, Brachyspira_aalborgi_PC2777IV__.RAST.CDS.1908, Brachyspira_aalborgi_PC2777IV__.RAST.CDS.876, Brachyspira_aalborgi_PC2777IV__.RAST.CDS.904, Brachyspira_aalborgi_PC2777IV__.RAST.CDS.902